Organism: Populus trichocarpa
Source: MapMan bin assignment (PLAZA 5.0)

Genes assigned to this bin (2):
- LOC18106971 (uncharacterized LOC18106971)
- LOC7486030 (uncharacterized LOC7486030)

MapMan bin: RNA processing > pre-mRNA splicing > spliceosome assembly and disassembly > assembly factor (GEMIN2)
Identifier: 16.2.7.2
Parent bin: RNA processing > pre-mRNA splicing > spliceosome assembly and disassembly
